Beta-alanine biosynthesis II

Organism: Capsicum annuum
Source: Plant Reactome R-CAN-1119445; GO: obsolete beta-alanine biosynthetic process via 3-hydroxypropionate (GO:0033395)

Inferred computationally, by protein orthology, from the curated rice pathway; names of forms and residue numbers follow that pathway's proteins.

Part of: Amino acid biosynthesis

Steps (the source gives no order; links and order are inferred where one step's product is used by another):

Step 1. FAD+propionyl-CoA->FADH2+Aacrylyl-CoA
Inputs: FAD + PROP-CoA
Outputs: FADH2 + acryloyl-CoA
Compartment: mitochondrial matrix
Catalyst: acyl-CoA dehydrogenase, oxidoreductase activity, acting on the CH-CH group of donors (EC 1.3)
Where:
  PROP-CoA = propionyl-CoA(4-)
  acyl-CoA dehydrogenase = any of LOC107850447, Homologues of glutaryl-CoA dehydrogenase (LOC_OS01G06600.1)
  Homologues of glutaryl-CoA dehydrogenase (LOC_OS01G06600.1) = any of T459_25613, LOC107843433
Next: step 2

Step 2. acrylyl-CoA+H2O->3-hydroxypropionyl-CoA
Inputs: acryloyl-CoA + H2O
Outputs: 3-hydroxypropionyl-CoA
Compartment: mitochondrial matrix
Catalyst: Homologues of enoyl-CoA hydratase (LOC_Os02g17390), enoyl-CoA hydratase activity (EC 4.2.1.17)
Where:
  3-hydroxypropionyl-CoA = 3-hydroxypropanoyl-CoA
  Homologues of enoyl-CoA hydratase (LOC_Os02g17390) = any of T459_17574, T459_21691, T459_24205

Members (6): LOC107843433, LOC107850447, T459_17574, T459_21691, T459_24205, T459_25613